LPS lipid A biosynthesis in Heliorestis convoluta

Class: Bacterial outer membrane biogenesis. Proteins placed by automatic annotation (unreviewed entries).

Member: UDP-N-acetylglucosamine diphosphorylase (EC 2.7.7.23); glucosamine-1-phosphate N-acetyltransferase (EC 2.3.1.157). Genes: glmU (FTV88_2606, A0A5Q2N487)
  N-acetyl-alpha-D-glucosamine 1-phosphate + UTP + H(+) = UDP-N-acetyl-alpha-D-glucosamine + diphosphate [RHEA:13509]
  alpha-D-glucosamine 1-phosphate + acetyl-CoA = N-acetyl-alpha-D-glucosamine 1-phosphate + CoA + H(+) [RHEA:13725]
